Organism: Rhodobacter viridis. Proteins placed by automatic annotation (unreviewed entries).

Member: D-glycero-beta-D-manno-heptose-7-phosphate kinase (EC 2.7.1.167); D-glycero-beta-D-manno-heptose 1-phosphate adenylyltransferase (EC 2.7.7.70). Genes: hldE (C8J30_11715, A0A318TS64)
  D-glycero-beta-D-manno-heptose 7-phosphate + ATP = D-glycero-beta-D-manno-heptose 1,7-bisphosphate + ADP + H(+) [RHEA:27473]
  D-glycero-beta-D-manno-heptose 1-phosphate + ATP + H(+) = ADP-D-glycero-beta-D-manno-heptose + diphosphate [RHEA:27465]
Member: lipid IVA 3-deoxy-D-manno-octulosonic acid transferase (EC 2.4.99.12). Genes: C8J30_10262 (A0A318U1B2), C8J30_10425 (A0A318U4A9), C8J30_10426 (A0A318UDI3)
  lipid IVA (E. coli) + CMP-3-deoxy-beta-D-manno-octulosonate = alpha-Kdo-(2->6)-lipid IVA (E. coli) + CMP + H(+) [RHEA:28066]

Pathway: LPS core biosynthesis (bacterial outer membrane biogenesis) in Rhodobacter viridis.
